Pyridoxine 5'-phosphate biosynthesis in Hyphomicrobium denitrificans ATCC 51888

Class: Cofactor biosynthesis. Proteins placed by automatic annotation (unreviewed entries).

Sub-pathway: pyridoxine 5'-phosphate from D-erythrose 4-phosphate
Step 3 of 5: phosphoserine transaminase (EC 2.6.1.52). Genes: serC (Hden_0549, D8JSB1)
  4-(phosphooxy)-L-threonine + 2-oxoglutarate = (R)-3-hydroxy-2-oxo-4-phosphooxybutanoate + L-glutamate [RHEA:16573]
  O-phospho-L-serine + 2-oxoglutarate = 3-phosphooxypyruvate + L-glutamate [RHEA:14329]
Step 4 of 5: 4-hydroxythreonine-4-phosphate dehydrogenase (EC 1.1.1.262). Genes: pdxA (Hden_1704, D8JYQ9)
  4-(phosphooxy)-L-threonine + NAD(+) = 3-amino-2-oxopropyl phosphate + CO2 + NADH [RHEA:32275]
Step 5 of 5: pyridoxine 5'-phosphate synthase (EC 2.6.99.2). Genes: pdxJ (Hden_2244, D8JR57)
  3-amino-2-oxopropyl phosphate + 1-deoxy-D-xylulose 5-phosphate = pyridoxine 5'-phosphate + phosphate + 2 H2O + H(+) [RHEA:15265]
